Organism: Mus musculus (translated from human by orthology)
Evidence: text mining, prediction, high-throughput screens or automatic expansion of pathway diagrams; not curated as such by hand

Text-mined or predicted regulation:
1. Transcription factors without a cited paper, each regulates transcription of [this gene product]: Cebpz [ReMap, DoRothEA confidence D]; Ctcf, Egr1, Esr1 [PAZAR, DoRothEA confidence D]; E2f4 [ARACNe-GTEx, PAZAR, DoRothEA confidence D]; Fos, Gabpa, Nfya, Nfyb, Sp1, Sp2 [ENCODE-proximal]; Irf3 [ARACNe-GTEx, ReMap, DoRothEA confidence C]

Target: Nubp2
Identifier: Q9R061
Protein name: Cytosolic Fe-S cluster assembly factor NUBP2